# DAPK2
Organism: Homo sapiens
Modification: phosphorylation
Evidence: text mining, prediction, high-throughput screens or automatic expansion of pathway diagrams; not curated as such by hand; the effect may be indirect
Protein name: Death-associated protein kinase 2

Proteins and sites reported downstream:
BECN1: Thr119 [REACH, Sparser; PMID 29717115, 30167079, 31116076]
RPTOR: Ser859 [RLIMS-P; PMID 25361081]